1,6-anhydro-N-acetylmuramate degradation in Brachybacterium paraconglomeratum

Class: Amino-sugar metabolism. Proteins placed by automatic annotation (unreviewed entries).

Member: anhydro-N-acetylmuramic acid kinase (EC 2.7.1.170). Genes: anmK (DS079_10670, A0A426SJ70)
  1,6-anhydro-N-acetyl-beta-muramate + ATP + H2O = N-acetyl-D-muramate 6-phosphate + ADP + H(+) [RHEA:24952]
